Organism: Marchantia polymorpha
Source: MapMan bin assignment (PLAZA 5.0)

Genes assigned to this bin (1):
- Mapoly0049s0059

MapMan bin: RNA processing > pre-mRNA splicing > U2-type-intron-specific major spliceosome > U5 small nuclear ribonucleoprotein particle (snRNP) > protein factor (snRNP40/U5-40kDa)
Identifier: 16.2.1.4.3
Parent bin: RNA processing > pre-mRNA splicing > U2-type-intron-specific major spliceosome > U5 small nuclear ribonucleoprotein particle (snRNP)
